L-phenylalanine degradation in Pseudofrankia asymbiotica

Class: Amino-acid degradation. Proteins placed by automatic annotation (unreviewed entries).

Other members. Genes: BL253_06085 (A0A1V2IH14)
